Cholesterol biosynthesis 2 in Camelus dromedarius
Subsystem of 9838 (GEMsforTrophicLevels), a genome-scale metabolic model of Camelus dromedarius. It holds 4 reactions and 3 genes.

reaction | equation | compartment | EC | gene rule | PMID
HMR_1533 | 5alpha-cholesta-7,24-dien-3beta-ol + H+ + NADPH => lathosterol + NADP+ | cytosol | 1.3.1.72 | DHCR24 | 7946524
HMR_1557: HMR 1557 | H+ + lathosterol + NADH + O2 => 2 H2O + NAD+ + provitamin D3 | cytosol | 1.14.21.6 | SC5D | 11731337, 7946524
HMR_1565: Cholesterol:NADP+ Delta7-Oxidoreductase | H+ + NADPH + provitamin D3 => cholesterol + NADP+ | cytosol | 1.3.1.21 | DHCR7 | 15670717, 7946524, 9465114
HMR_1558 | H+ + lathosterol + NADPH + O2 => 2 H2O + NADP+ + provitamin D3 | cytosol | 1.14.21.6 | SC5D | 11731337, 7946524